# DNA replication - Paracoccus suum
KEGG pathway pars03030
Organism: Paracoccus suum (Prokaryotes > Bacteria > Alphaproteobacteria > Paracoccus)
Derived from the reference map by orthology, which does not show that the pathway is active here.
Only part of this genome's gene assignments is listed here.
Class: Genetic Information Processing > Replication and repair

[Genes]
DRW48_10755: NAD-dependent DNA ligase LigA [K01972; EC 6.5.1.2]
DRW48_04990: replicative DNA helicase [K02314; EC 5.6.2.3]
DRW48_10815: DNA primase [K02316; EC 2.7.7.101]
DRW48_15650: DNA polymerase I [K02335; EC 2.7.7.7]
DRW48_08725: DNA polymerase III subunit alpha [K02337; EC 2.7.7.7]
DRW48_05390: DNA polymerase III subunit beta [K02338; EC 2.7.7.7]
DRW48_01050: DNA polymerase III subunit chi [K02339; EC 2.7.7.7]
DRW48_04470: DNA polymerase III subunit delta [K02340; EC 2.7.7.7]
DRW48_00240: DNA polymerase III subunit delta' [K02341; EC 2.7.7.7]
DRW48_03715: DNA polymerase III subunit epsilon [K02342; EC 2.7.7.7]
DRW48_08960: DNA polymerase III subunit gamma/tau [K02343; EC 2.7.7.7]
ssb (DRW48_07940): single-stranded DNA-binding protein [K03111]
DRW48_08550: single-stranded DNA-binding protein [K03111]
ssb (DRW48_10310): single-stranded DNA-binding protein [K03111]
DRW48_06870: ribonuclease HI [K03469; EC 3.1.26.4]
DRW48_01285: ribonuclease HII [K03470; EC 3.1.26.4]
